Anther and pollen development

Organism: Capsella rubella
Source: Plant Reactome R-CRU-8986768; GO: anther development (GO:0048653)

Inferred computationally, by protein orthology, from the curated rice pathway; names of forms and residue numbers follow that pathway's proteins.

Part of: Reproductive structure development

Steps (the source gives no order):

1. MSP1-TPD1A complex formation
Inputs: Carubv10000068m + Carubv10006650m
Outputs: MSP1-TPD1A receptor complex
Location: plasma membrane
Where:
  MSP1-TPD1A receptor complex = complex of Carubv10000068m, Carubv10006650m

2. TDR1-TIP2 complex formation
Inputs: Carubv10016240m + Homologues of TIP2
Outputs: TDR-TIP2 complex
Location: nucleoplasm
Inhibitors (-): Homologues of EAT1
Where:
  Homologues of TIP2 = any of Carubv10009189m, Carubv10023260m, Carubv10023056m
  TDR-TIP2 complex = complex of Carubv10016240m, Homologues of TIP2
  Homologues of EAT1 = any of Carubv10009189m, Carubv10023260m, Carubv10023056m

3. Localization of CP1
Outputs: Homologues of CP1
Location: extracellular region
Where:
  Homologues of CP1 = any of Carubv10008893m, Carubv10026245m, Carubv10001228m, Carubv10002678m, Carubv10013678m

4. Localization of DEX1
Outputs: Carubv10012938m
Location: endoplasmic reticulum membrane

5. Localization of DPW
Outputs: Homologues of DPW
Location: plastid
Where:
  Homologues of DPW = any of Carubv10004673m, Carubv10007996m, Carubv10019092m

Genes (15): Carubv10000068m, Carubv10001228m, Carubv10002678m, Carubv10004673m, Carubv10006650m, Carubv10007996m, Carubv10008893m, Carubv10009189m, Carubv10012938m, Carubv10013678m, Carubv10016240m, Carubv10019092m, Carubv10023056m, Carubv10023260m, Carubv10026245m